Pathway: Xylene degradation - Tsukamurella pulmonis
KEGG pathway tpul00622
Organism: Tsukamurella pulmonis (Prokaryotes > Bacteria > Actinomycetota > Tsukamurella)
Derived from the reference map by orthology, which does not show that the pathway is active here.
Class: Metabolism > Xenobiotics biodegradation and metabolism

## Reactions
* 4-Methylbenzyl alcohol => p-Tolualdehyde. 4-Methylbenzyl alcohol + NAD+ <=> p-Tolualdehyde + NADH + H+ (R05282, EC 1.1.1.90). Catalysed by aryl-alcohol dehydrogenase: TPB0596_21970.
* 2-Methylbenzyl alcohol => 2-Methylbenzaldehyde. 2-Methylbenzyl alcohol + NAD+ <=> 2-Methylbenzaldehyde + NADH + H+ (R05348, EC 1.1.1.90). Catalysed by aryl-alcohol dehydrogenase: TPB0596_21970.
* 3-Methylbenzyl alcohol => 3-Methylbenzaldehyde. 3-Methylbenzyl alcohol + NAD+ <=> 3-Methylbenzaldehyde + NADH + H+ (R05347, EC 1.1.1.90). Catalysed by aryl-alcohol dehydrogenase: TPB0596_21970.
* 2-Hydroxy-2,4-pentadienoate => 4-Hydroxy-2-oxopentanoate. 2-Hydroxy-2,4-pentadienoate + H2O <=> 4-Hydroxy-2-oxopentanoate (R02601, EC 4.2.1.80). Catalysed by 2-keto-4-pentenoate hydratase: TPB0596_41340, TPB0596_45460.
* 4-Hydroxy-2-oxopentanoate => Pyruvate + Acetaldehyde. Acetaldehyde + Pyruvate <=> 4-Hydroxy-2-oxopentanoate (R00750, EC 4.1.3.39). Catalysed by 4-hydroxy 2-oxovalerate aldolase: mhpE (TPB0596_41360).
* Acetaldehyde <=> Acetyl-CoA. Acetaldehyde + CoA + NAD+ <=> Acetyl-CoA + NADH + H+ (R00228, EC 1.2.1.10). Catalysed by acetaldehyde dehydrogenase: mhpF (TPB0596_41370).

## Compounds on the reference map, across all species
Pyruvate; Acetyl-CoA; Acetaldehyde; Propanoyl-CoA; Propanal; 2-Hydroxy-2,4-pentadienoate; Toluate; 2,3-Dihydroxytoluene; 4-Hydroxy-2-oxopentanoate; 2-Hydroxy-6-keto-2,4-heptadienoate; p-Cymene; p-Cumic alcohol; 4-Isopropylbenzaldehyde; p-Cumate; cis-2,3-Dihydroxy-2,3-dihydro-p-cumate; 2,3-Dihydroxy-p-cumate; 2-Hydroxy-3-carboxy-6-oxo-7-methylocta-2,4-dienoate; 2-Hydroxy-6-oxo-7-methylocta-2,4-dienoate; 1,6-Dihydroxy-5-methylcyclohexa-2,4-dienecarboxylate; cis-1,2-Dihydroxy-4-methylcyclohexa-3,5-diene-1-carboxylate; 4-Methylcatechol; 1,2-Dihydroxy-6-methylcyclohexa-3,5-dienecarboxylate; p-Xylene; 4-Methylbenzyl alcohol; p-Tolualdehyde; 2-Hydroxy-5-methyl-cis,cis-muconic semialdehyde; 4-Hydroxy-2-oxohexanoic acid; m-Xylene; 3-Methylbenzaldehyde; m-Methylbenzoate; o-Xylene; 2-Methylbenzyl alcohol; 2-Methylbenzaldehyde; o-Toluate; 3-Methylbenzyl alcohol; 2-Hydroxy-5-methyl-cis,cis-muconate; 2-Oxo-5-methyl-cis-muconate; 2-Hydroxy-cis-hex-2,4-dienoate

## Related pathways
* Glycolysis / Gluconeogenesis; Citrate cycle (TCA cycle); Propanoate metabolism
